L-histidine biosynthesis in Myroides indicus

Class: Amino-acid biosynthesis. Proteins placed by automatic annotation (unreviewed entries).

Sub-pathway: L-histidine from 5-phospho-alpha-D-ribose 1-diphosphate
Step 1 of 9: ATP phosphoribosyltransferase (EC 2.4.2.17). Genes: hisG (C8P70_1172, A0A4R7EYK6)
  1-(5-phospho-beta-D-ribosyl)-ATP + diphosphate = 5-phospho-alpha-D-ribose 1-diphosphate + ATP [RHEA:18473]
Step 3 of 9: phosphoribosyl-AMP cyclohydrolase (EC 3.5.4.19); phosphoribosyl-ATP diphosphatase (EC 3.6.1.31). Genes: hisI (C8P70_1178, A0A4R7ETQ0)
  1-(5-phospho-beta-D-ribosyl)-5'-AMP + H2O = 1-(5-phospho-beta-D-ribosyl)-5-[(5-phospho-beta-D-ribosylamino)methylideneamino]imidazole-4-carboxamide [RHEA:20049]
  1-(5-phospho-beta-D-ribosyl)-ATP + H2O = 1-(5-phospho-beta-D-ribosyl)-5'-AMP + diphosphate + H(+) [RHEA:22828]
Step 4 of 9: 1-(5-phosphoribosyl)-5-[(5-phosphoribosylamino)methylideneamino]imidazole-4-carboxamide isomerase (EC 5.3.1.16). Genes: hisA (C8P70_1176, A0A4R7EUY7)
  1-(5-phospho-beta-D-ribosyl)-5-[(5-phospho-beta-D-ribosylamino)methylideneamino]imidazole-4-carboxamide = 5-[(5-phospho-1-deoxy-D-ribulos-1-ylimino)methylamino]-1-(5-phospho-beta-D-ribosyl)imidazole-4-carboxamide [RHEA:15469]
Step 5 of 9: imidazole glycerol-phosphate synthase (EC 4.3.2.10). Genes: C8P70_1177 (A0A4R7F1S2)
  5-[(5-phospho-1-deoxy-D-ribulos-1-ylimino)methylamino]-1-(5-phospho-beta-D-ribosyl)imidazole-4-carboxamide + L-glutamine = D-erythro-1-(imidazol-4-yl)glycerol 3-phosphate + 5-amino-1-(5-phospho-beta-D-ribosyl)imidazole-4-carboxamide + L-glutamate + H(+) [RHEA:24793]
Step 6 of 9: imidazoleglycerol-phosphate dehydratase (EC 4.2.1.19); histidinol-phosphatase (EC 3.1.3.15). Genes: hisB (C8P70_1175, A0A4R7EX67)
  D-erythro-1-(imidazol-4-yl)glycerol 3-phosphate = 3-(imidazol-4-yl)-2-oxopropyl phosphate + H2O [RHEA:11040]
  L-histidinol phosphate + H2O = L-histidinol + phosphate [RHEA:14465]
Step 7 of 9: histidinol-phosphate transaminase (EC 2.6.1.9). Genes: hisC (C8P70_1174, A0A4R7ESY6)
  L-histidinol phosphate + 2-oxoglutarate = 3-(imidazol-4-yl)-2-oxopropyl phosphate + L-glutamate [RHEA:23744]
Step 9 of 9: histidinol dehydrogenase (EC 1.1.1.23). Genes: hisD (C8P70_1173, A0A4R7F170)
  L-histidinol + 2 NAD(+) + H2O = L-histidine + 2 NADH + 3 H(+) [RHEA:20641]
